GMP biosynthesis in Actinokineospora spheciospongiae

Class: Purine metabolism. Proteins placed by automatic annotation (unreviewed entries).

Sub-pathway: GMP from XMP (L-Gln route)
Step 1 of 1: GMP synthase (glutamine-hydrolyzing) (EC 6.3.5.2). Genes: guaA (UO65_0321, W7J5L9)
  XMP + L-glutamine + ATP + H2O = GMP + L-glutamate + AMP + diphosphate + 2 H(+) [RHEA:11680]
